Pathway: Fatty acid degradation - Mycobacterium marseillense
KEGG pathway mmal00071
Organism: Mycobacterium marseillense (Prokaryotes > Bacteria > Actinomycetota > Mycobacterium)
Derived from the reference map by orthology, which does not show that the pathway is active here.
Class: Metabolism > Lipid metabolism

## beta-Oxidation (module M00087, complete in this genome)
1) Palmitoyl-CoA => trans-Hexadec-2-enoyl-CoA. Palmitoyl-CoA + FAD <=> trans-Hexadec-2-enoyl-CoA + FADH2 (R01279, EC 1.3.3.6, 1.3.8.7, 1.3.8.8). Catalysed by acyl-CoA oxidase: CKJ54_08875; acyl-CoA dehydrogenase: CKJ54_10545, CKJ54_23690, CKJ54_03855, CKJ54_13035, CKJ54_04770, CKJ54_17930, CKJ54_22370, CKJ54_18375, CKJ54_23125, CKJ54_01270, CKJ54_00155, CKJ54_00695, CKJ54_18420; long-chain-acyl-CoA dehydrogenase: CKJ54_10525, CKJ54_16115, CKJ54_22250.
2) trans-Hexadec-2-enoyl-CoA <=> (S)-3-Hydroxyhexadecanoyl-CoA. (S)-3-Hydroxyhexadecanoyl-CoA <=> trans-Hexadec-2-enoyl-CoA + H2O (R04738, EC 4.2.1.17). Catalysed by enoyl-CoA hydratase: CKJ54_05355, CKJ54_07475, CKJ54_14460, CKJ54_17715; 3-hydroxyacyl-CoA dehydrogenase / enoyl-CoA hydratase / 3-hydroxybutyryl-CoA epimerase: CKJ54_04220.
3) (S)-3-Hydroxyhexadecanoyl-CoA <=> 3-Oxopalmitoyl-CoA. (S)-3-Hydroxyhexadecanoyl-CoA + NAD+ <=> 3-Oxopalmitoyl-CoA + NADH + H+ (R04737, EC 1.1.1.35). Catalysed by 3-hydroxyacyl-CoA dehydrogenase / enoyl-CoA hydratase / 3-hydroxybutyryl-CoA epimerase: CKJ54_04220.
4) 3-Oxopalmitoyl-CoA <=> Tetradecanoyl-CoA + Acetyl-CoA. Tetradecanoyl-CoA + Acetyl-CoA <=> CoA + 3-Oxopalmitoyl-CoA (R03991, EC 2.3.1.16). Catalysed by acetyl-CoA acyltransferase: CKJ54_05750, CKJ54_19175, CKJ54_03865, CKJ54_16495, CKJ54_03630, CKJ54_09190.
5) Tetradecanoyl-CoA => trans-Tetradec-2-enoyl-CoA. Tetradecanoyl-CoA + FAD <=> trans-Tetradec-2-enoyl-CoA + FADH2 (R03990, EC 1.3.3.6, 1.3.8.7, 1.3.8.8). Catalysed by acyl-CoA oxidase: CKJ54_08875; acyl-CoA dehydrogenase: CKJ54_10545, CKJ54_23690, CKJ54_03855, CKJ54_13035, CKJ54_04770, CKJ54_17930, CKJ54_22370, CKJ54_18375, CKJ54_23125, CKJ54_01270, CKJ54_00155, CKJ54_00695, CKJ54_18420; long-chain-acyl-CoA dehydrogenase: CKJ54_10525, CKJ54_16115, CKJ54_22250.
6) trans-Tetradec-2-enoyl-CoA <=> (S)-3-Hydroxytetradecanoyl-CoA. (S)-3-Hydroxytetradecanoyl-CoA <=> trans-Tetradec-2-enoyl-CoA + H2O (R04740, EC 4.2.1.17). Catalysed by enoyl-CoA hydratase: CKJ54_05355, CKJ54_07475, CKJ54_14460, CKJ54_17715; 3-hydroxyacyl-CoA dehydrogenase / enoyl-CoA hydratase / 3-hydroxybutyryl-CoA epimerase: CKJ54_04220.
7) (S)-3-Hydroxytetradecanoyl-CoA <=> 3-Oxotetradecanoyl-CoA. (S)-3-Hydroxytetradecanoyl-CoA + NAD+ <=> 3-Oxotetradecanoyl-CoA + NADH (R04739, EC 1.1.1.35). Catalysed by 3-hydroxyacyl-CoA dehydrogenase / enoyl-CoA hydratase / 3-hydroxybutyryl-CoA epimerase: CKJ54_04220.
8) 3-Oxotetradecanoyl-CoA <=> Lauroyl-CoA + Acetyl-CoA. Lauroyl-CoA + Acetyl-CoA <=> CoA + 3-Oxotetradecanoyl-CoA (R03858, EC 2.3.1.16). Catalysed by acetyl-CoA acyltransferase: CKJ54_05750, CKJ54_19175, CKJ54_03865, CKJ54_16495, CKJ54_03630, CKJ54_09190.
9) Lauroyl-CoA => 2-trans-Dodecenoyl-CoA. Lauroyl-CoA + FAD <=> 2-trans-Dodecenoyl-CoA + FADH2 (R03857, EC 1.3.3.6, 1.3.8.7, 1.3.8.8). Catalysed by acyl-CoA oxidase: CKJ54_08875; acyl-CoA dehydrogenase: CKJ54_10545, CKJ54_23690, CKJ54_03855, CKJ54_13035, CKJ54_04770, CKJ54_17930, CKJ54_22370, CKJ54_18375, CKJ54_23125, CKJ54_01270, CKJ54_00155, CKJ54_00695, CKJ54_18420; long-chain-acyl-CoA dehydrogenase: CKJ54_10525, CKJ54_16115, CKJ54_22250.
10) 2-trans-Dodecenoyl-CoA <=> (S)-3-Hydroxydodecanoyl-CoA. (S)-3-Hydroxydodecanoyl-CoA <=> 2-trans-Dodecenoyl-CoA + H2O (R04170, EC 4.2.1.17). Catalysed by enoyl-CoA hydratase: CKJ54_05355, CKJ54_07475, CKJ54_14460, CKJ54_17715; 3-hydroxyacyl-CoA dehydrogenase / enoyl-CoA hydratase / 3-hydroxybutyryl-CoA epimerase: CKJ54_04220.
11) (S)-3-Hydroxydodecanoyl-CoA <=> 3-Oxododecanoyl-CoA. (S)-3-Hydroxydodecanoyl-CoA + NAD+ <=> 3-Oxododecanoyl-CoA + NADH + H+ (R04741, EC 1.1.1.35). Catalysed by 3-hydroxyacyl-CoA dehydrogenase / enoyl-CoA hydratase / 3-hydroxybutyryl-CoA epimerase: CKJ54_04220.
12) 3-Oxododecanoyl-CoA <=> Decanoyl-CoA + Acetyl-CoA. Decanoyl-CoA + Acetyl-CoA <=> CoA + 3-Oxododecanoyl-CoA (R04742, EC 2.3.1.16). Catalysed by acetyl-CoA acyltransferase: CKJ54_05750, CKJ54_19175, CKJ54_03865, CKJ54_16495, CKJ54_03630, CKJ54_09190.
13) Decanoyl-CoA => trans-Dec-2-enoyl-CoA. Decanoyl-CoA + FAD <=> trans-Dec-2-enoyl-CoA + FADH2 (R04754, EC 1.3.3.6, 1.3.8.7, 1.3.8.8). Catalysed by acyl-CoA oxidase: CKJ54_08875; acyl-CoA dehydrogenase: CKJ54_10545, CKJ54_23690, CKJ54_03855, CKJ54_13035, CKJ54_04770, CKJ54_17930, CKJ54_22370, CKJ54_18375, CKJ54_23125, CKJ54_01270, CKJ54_00155, CKJ54_00695, CKJ54_18420; long-chain-acyl-CoA dehydrogenase: CKJ54_10525, CKJ54_16115, CKJ54_22250.
14) trans-Dec-2-enoyl-CoA <=> (S)-Hydroxydecanoyl-CoA. (S)-Hydroxydecanoyl-CoA <=> trans-Dec-2-enoyl-CoA + H2O (R04744, EC 4.2.1.17). Catalysed by enoyl-CoA hydratase: CKJ54_05355, CKJ54_07475, CKJ54_14460, CKJ54_17715; 3-hydroxyacyl-CoA dehydrogenase / enoyl-CoA hydratase / 3-hydroxybutyryl-CoA epimerase: CKJ54_04220.
15) (S)-Hydroxydecanoyl-CoA <=> 3-Oxodecanoyl-CoA. Reaction R04743. No gene is listed for this step.
16) 3-Oxodecanoyl-CoA <=> Octanoyl-CoA + Acetyl-CoA. Octanoyl-CoA + Acetyl-CoA <=> CoA + 3-Oxodecanoyl-CoA (R03778, EC 2.3.1.16). Catalysed by acetyl-CoA acyltransferase: CKJ54_05750, CKJ54_19175, CKJ54_03865, CKJ54_16495, CKJ54_03630, CKJ54_09190.
17) Octanoyl-CoA => trans-Oct-2-enoyl-CoA. Octanoyl-CoA + FAD <=> trans-Oct-2-enoyl-CoA + FADH2 (R03777, EC 1.3.3.6, 1.3.8.7, 1.3.8.8). Catalysed by acyl-CoA oxidase: CKJ54_08875; acyl-CoA dehydrogenase: CKJ54_10545, CKJ54_23690, CKJ54_03855, CKJ54_13035, CKJ54_04770, CKJ54_17930, CKJ54_22370, CKJ54_18375, CKJ54_23125, CKJ54_01270, CKJ54_00155, CKJ54_00695, CKJ54_18420; long-chain-acyl-CoA dehydrogenase: CKJ54_10525, CKJ54_16115, CKJ54_22250.
18) trans-Oct-2-enoyl-CoA <=> (S)-3-Hydroxyoctanoyl-CoA. (S)-3-Hydroxyoctanoyl-CoA <=> trans-Oct-2-enoyl-CoA + H2O (R04746, EC 4.2.1.17). Catalysed by enoyl-CoA hydratase: CKJ54_05355, CKJ54_07475, CKJ54_14460, CKJ54_17715; 3-hydroxyacyl-CoA dehydrogenase / enoyl-CoA hydratase / 3-hydroxybutyryl-CoA epimerase: CKJ54_04220.
19) (S)-3-Hydroxyoctanoyl-CoA <=> 3-Oxooctanoyl-CoA. (S)-3-Hydroxyoctanoyl-CoA + NAD+ <=> 3-Oxooctanoyl-CoA + NADH + H+ (R04745, EC 1.1.1.35). Catalysed by 3-hydroxyacyl-CoA dehydrogenase / enoyl-CoA hydratase / 3-hydroxybutyryl-CoA epimerase: CKJ54_04220.
20) 3-Oxooctanoyl-CoA <=> Hexanoyl-CoA + Acetyl-CoA. Hexanoyl-CoA + Acetyl-CoA <=> CoA + 3-Oxooctanoyl-CoA (R04747, EC 2.3.1.16). Catalysed by acetyl-CoA acyltransferase: CKJ54_05750, CKJ54_19175, CKJ54_03865, CKJ54_16495, CKJ54_03630, CKJ54_09190.
21) Hexanoyl-CoA => trans-Hex-2-enoyl-CoA. Hexanoyl-CoA + FAD <=> trans-Hex-2-enoyl-CoA + FADH2 (R04751, EC 1.3.3.6, 1.3.8.7, 1.3.8.8). Catalysed by acyl-CoA oxidase: CKJ54_08875; acyl-CoA dehydrogenase: CKJ54_10545, CKJ54_23690, CKJ54_03855, CKJ54_13035, CKJ54_04770, CKJ54_17930, CKJ54_22370, CKJ54_18375, CKJ54_23125, CKJ54_01270, CKJ54_00155, CKJ54_00695, CKJ54_18420; long-chain-acyl-CoA dehydrogenase: CKJ54_10525, CKJ54_16115, CKJ54_22250.
22) trans-Hex-2-enoyl-CoA <=> (S)-Hydroxyhexanoyl-CoA. (S)-Hydroxyhexanoyl-CoA <=> trans-Hex-2-enoyl-CoA + H2O (R04749, EC 4.2.1.17). Catalysed by enoyl-CoA hydratase: CKJ54_05355, CKJ54_07475, CKJ54_14460, CKJ54_17715; 3-hydroxyacyl-CoA dehydrogenase / enoyl-CoA hydratase / 3-hydroxybutyryl-CoA epimerase: CKJ54_04220.
23) (S)-Hydroxyhexanoyl-CoA <=> 3-Oxohexanoyl-CoA. (S)-Hydroxyhexanoyl-CoA + NAD+ <=> 3-Oxohexanoyl-CoA + NADH + H+ (R04748, EC 1.1.1.35). Catalysed by 3-hydroxyacyl-CoA dehydrogenase / enoyl-CoA hydratase / 3-hydroxybutyryl-CoA epimerase: CKJ54_04220.
24) 3-Oxohexanoyl-CoA <=> Butanoyl-CoA + Acetyl-CoA. Acetyl-CoA + Butanoyl-CoA <=> CoA + 3-Oxohexanoyl-CoA (R01177, EC 2.3.1.16, 2.3.1.9). Catalysed by acetyl-CoA C-acetyltransferase: CKJ54_12135, CKJ54_04500, CKJ54_02500, CKJ54_02550, CKJ54_06920, CKJ54_04695, CKJ54_17915, CKJ54_10340, CKJ54_02655, CKJ54_04215, CKJ54_05370, CKJ54_06790, CKJ54_22990, CKJ54_12890, CKJ54_07040; acetyl-CoA acyltransferase: CKJ54_05750, CKJ54_19175, CKJ54_03865, CKJ54_16495, CKJ54_03630, CKJ54_09190.
25) Butanoyl-CoA => Crotonoyl-CoA. Butanoyl-CoA + FAD <=> FADH2 + Crotonoyl-CoA (R01175, EC 1.3.3.6, 1.3.8.7). Catalysed by acyl-CoA oxidase: CKJ54_08875; acyl-CoA dehydrogenase: CKJ54_10545, CKJ54_23690, CKJ54_03855, CKJ54_13035, CKJ54_04770, CKJ54_17930, CKJ54_22370, CKJ54_18375, CKJ54_23125, CKJ54_01270, CKJ54_00155, CKJ54_00695, CKJ54_18420.
26) Crotonoyl-CoA <=> (S)-3-Hydroxybutanoyl-CoA. (S)-3-Hydroxybutanoyl-CoA <=> Crotonoyl-CoA + H2O (R03026, EC 4.2.1.17). Catalysed by enoyl-CoA hydratase: CKJ54_05355, CKJ54_07475, CKJ54_14460, CKJ54_17715; 3-hydroxyacyl-CoA dehydrogenase / enoyl-CoA hydratase / 3-hydroxybutyryl-CoA epimerase: CKJ54_04220.
27) (S)-3-Hydroxybutanoyl-CoA <=> Acetoacetyl-CoA. (S)-3-Hydroxybutanoyl-CoA + NAD+ <=> Acetoacetyl-CoA + NADH + H+ (R01975, EC 1.1.1.35). Catalysed by 3-hydroxyacyl-CoA dehydrogenase / enoyl-CoA hydratase / 3-hydroxybutyryl-CoA epimerase: CKJ54_04220.
28) Acetoacetyl-CoA <=> Acetyl-CoA. 2 Acetyl-CoA <=> CoA + Acetoacetyl-CoA (R00238, EC 2.3.1.16, 2.3.1.9). Catalysed by acetyl-CoA C-acetyltransferase: CKJ54_12135, CKJ54_04500, CKJ54_02500, CKJ54_02550, CKJ54_06920, CKJ54_04695, CKJ54_17915, CKJ54_10340, CKJ54_02655, CKJ54_04215, CKJ54_05370, CKJ54_06790, CKJ54_22990, CKJ54_12890, CKJ54_07040; acetyl-CoA acyltransferase: CKJ54_05750, CKJ54_19175, CKJ54_03865, CKJ54_16495, CKJ54_03630, CKJ54_09190.

## Further reactions
* Hexadecanoic acid <=> Palmitoyl-CoA. ATP + Hexadecanoic acid + CoA <=> AMP + Palmitoyl-CoA + Diphosphate (R01280, EC 6.2.1.3). Catalysed by long-chain-fatty-acid---CoA ligase: CKJ54_10130, CKJ54_19305, CKJ54_03605, CKJ54_08280, CKJ54_23195.
* (S)-3-Hydroxybutanoyl-CoA <=> (R)-3-Hydroxybutanoyl-CoA (R03276, EC 5.1.2.3). Catalysed by 3-hydroxyacyl-CoA dehydrogenase / enoyl-CoA hydratase / 3-hydroxybutyryl-CoA epimerase: CKJ54_04220.
* Acyl-carrier protein + Long-chain fatty acid <=> Long-chain acyl-[acyl-carrier protein]. ATP + Long-chain fatty acid + Acyl-carrier protein <=> AMP + Diphosphate + Long-chain acyl-[acyl-carrier protein] (R01406, EC 6.2.1.20). Catalysed by long-chain-fatty-acid--[acyl-carrier-protein] ligase: CKJ54_12260, CKJ54_00135.
* Glutaryl-CoA => Crotonoyl-CoA. Glutaryl-CoA + FAD <=> FADH2 + Crotonoyl-CoA + CO2 (R02487, EC 1.3.8.6). Catalysed by glutaryl-CoA dehydrogenase: CKJ54_22245.
* Primary alcohol <=> Aldehyde. Primary alcohol + NAD+ <=> Aldehyde + NADH + H+ (R00623, EC 1.1.1.1). Catalysed by S-(hydroxymethyl)glutathione dehydrogenase / alcohol dehydrogenase: CKJ54_09185, CKJ54_02925; alcohol dehydrogenase, propanol-preferring: CKJ54_12165.
* Aldehyde <=> Fatty acid. Aldehyde + NAD+ + H2O <=> Fatty acid + NADH + H+ (R00631, EC 1.2.1.3). Catalysed by aldehyde dehydrogenase (NAD+): CKJ54_23180, CKJ54_23705, CKJ54_08065, CKJ54_24015, CKJ54_02960, CKJ54_07260, CKJ54_08205, CKJ54_04045, CKJ54_09500, CKJ54_05745, CKJ54_06070, CKJ54_09020.
* Fatty acid => omega-Hydroxy fatty acid. Fatty acid + Oxygen + 2 Reduced rubredoxin + 2 H+ <=> omega-Hydroxy fatty acid + 2 Oxidized rubredoxin + H2O (R01347, EC 1.14.15.3). Catalysed by alkane 1-monooxygenase: CKJ54_19425.
* Oxidized rubredoxin => Reduced rubredoxin. 2 Reduced rubredoxin + NAD+ + H+ <=> 2 Oxidized rubredoxin + NADH (R02000, EC 1.18.1.3). Catalysed by 3-phenylpropionate/trans-cinnamate dioxygenase ferredoxin reductase component: CKJ54_10365, CKJ54_12125.
* Reduced rubredoxin + Alkane => Primary alcohol + Oxidized rubredoxin. Alkane + 2 Reduced rubredoxin + Oxygen + 2 H+ <=> 2 Oxidized rubredoxin + Primary alcohol + H2O (R02281, EC 1.14.15.3). Catalysed by alkane 1-monooxygenase: CKJ54_19425.

## Modules complete in this genome
* beta-Oxidation, acyl-CoA synthesis (M00086)
* beta-Oxidation (M00087)
